A KEGG organism pathway
Organism: Eubacterium siraeum V10Sc8a (Prokaryotes > Bacteria > Clostridia > unclassified Oscillospiraceae)
Projected from a reference pathway through KEGG orthologs, so not all of it need apply to this organism.

[Reaction sequence 1 (genes listed for only part of it)]
1) L-Aspartate => 4-Phospho-L-aspartate. ATP + L-Aspartate <=> ADP + 4-Phospho-L-aspartate (R00480, EC 2.7.2.4). Catalysed by aspartate kinase: ES1_08100.
2) 4-Phospho-L-aspartate => L-Aspartate 4-semialdehyde. L-Aspartate 4-semialdehyde + Orthophosphate + NADP+ <=> 4-Phospho-L-aspartate + NADPH + H+ (R02291, EC 1.2.1.11). Catalysed by aspartate-semialdehyde dehydrogenase: ES1_20680.
3) L-Aspartate 4-semialdehyde => (2S,4S)-4-Hydroxy-2,3,4,5-tetrahydrodipicolinate. L-Aspartate 4-semialdehyde + Pyruvate <=> (2S,4S)-4-Hydroxy-2,3,4,5-tetrahydrodipicolinate + H2O (R10147, EC 4.3.3.7). Catalysed by 4-hydroxy-tetrahydrodipicolinate synthase: ES1_20690.
4) (2S,4S)-4-Hydroxy-2,3,4,5-tetrahydrodipicolinate => 2,3,4,5-Tetrahydrodipicolinate. 2,3,4,5-Tetrahydrodipicolinate + NAD+ + H2O <=> (2S,4S)-4-Hydroxy-2,3,4,5-tetrahydrodipicolinate + NADH + H+ (R04198, EC 1.17.1.8). Catalysed by 4-hydroxy-tetrahydrodipicolinate reductase: ES1_20700. Alternatively: 2,3,4,5-Tetrahydrodipicolinate + NADP+ + H2O <=> (2S,4S)-4-Hydroxy-2,3,4,5-tetrahydrodipicolinate + NADPH + H+ (R04199, EC 1.17.1.8). Catalysed by 4-hydroxy-tetrahydrodipicolinate reductase: ES1_20700.
5) 2,3,4,5-Tetrahydrodipicolinate <=> LL-2,6-Diaminoheptanedioate. LL-2,6-Diaminoheptanedioate + 2-Oxoglutarate <=> 2,3,4,5-Tetrahydrodipicolinate + L-Glutamate + H2O (R07613, EC 2.6.1.83). Catalysed by LL-diaminopimelate aminotransferase: ES1_03640.
6) LL-2,6-Diaminoheptanedioate <=> meso-2,6-Diaminoheptanedioate. Reaction R02735. No gene is listed for this step.
7) meso-2,6-Diaminoheptanedioate => L-Lysine. meso-2,6-Diaminoheptanedioate <=> L-Lysine + CO2 (R00451, EC 4.1.1.20). Catalysed by diaminopimelate decarboxylase: ES1_22520.

[Further reactions]
  2-Oxoadipate <=> L-2-Aminoadipate. L-2-Aminoadipate + 2-Oxoglutarate <=> 2-Oxoadipate + L-Glutamate (R01939, EC 2.6.1.39). Catalysed by 2-aminoadipate transaminase: ES1_08060.
  N-Succinyl-LL-2,6-diaminoheptanedioate => LL-2,6-Diaminoheptanedioate. N-Succinyl-LL-2,6-diaminoheptanedioate + H2O <=> Succinate + LL-2,6-Diaminoheptanedioate (R02734, EC 3.5.1.18). Catalysed by succinyl-diaminopimelate desuccinylase: ES1_17290.
  UDP-N-acetylmuramoyl-L-alanyl-gamma-D-glutamyl-meso-2,6-diaminopimelate => UDP-N-acetylmuramoyl-L-alanyl-D-glutamyl-6-carboxy-L-lysyl-D-alanyl-D-alanine. ATP + UDP-N-acetylmuramoyl-L-alanyl-gamma-D-glutamyl-meso-2,6-diaminopimelate + D-Alanyl-D-alanine <=> ADP + Orthophosphate + UDP-N-acetylmuramoyl-L-alanyl-D-glutamyl-6-carboxy-L-lysyl-D-alanyl-D-alanine (R04617, EC 6.3.2.10). Catalysed by UDP-N-acetylmuramoyl-tripeptide--D-alanyl-D-alanine ligase: ES1_10990.
  L-Homoserine <=> L-Aspartate 4-semialdehyde. L-Homoserine + NAD+ <=> L-Aspartate 4-semialdehyde + NADH + H+ (R01773, EC 1.1.1.3). Catalysed by homoserine dehydrogenase: ES1_22140.
  L-Homoserine <=> L-Aspartate 4-semialdehyde. L-Homoserine + NADP+ <=> L-Aspartate 4-semialdehyde + NADPH + H+ (R01775, EC 1.1.1.3). Catalysed by homoserine dehydrogenase: ES1_22140.

Name of this pathway: Lysine biosynthesis - Eubacterium siraeum V10Sc8a
KEGG pathway esr00300
Class: Metabolism > Amino acid metabolism
